Acetoin degradation in Tsukamurella paurometabola DSM 20162

Class: Ketone degradation. Proteins placed by automatic annotation (unreviewed entries).

Other members. Genes: Tpau_1832 (D5UMV3)
